PpGpp biosynthesis in Thermostaphylospora chromogena

Class: Purine metabolism. Proteins placed by automatic annotation (unreviewed entries).

Sub-pathway: ppGpp from GTP
Step 1 of 2: GTP diphosphokinase (EC 2.7.6.5). Genes: SAMN04489764_4632 (A0A1H1HNF7)
  GTP + ATP = guanosine 3'-diphosphate 5'-triphosphate + AMP [RHEA:22088]
